MapMan bin: Amino acid metabolism > biosynthesis > aspartate family > asparagine
Species: Magnolia biondii
Database: MapMan bin assignment (PLAZA 5.0)
Identifier: 4.1.2.1
Parent bin: Amino acid metabolism > biosynthesis > aspartate family
Child terms with annotated genes: Amino acid metabolism > biosynthesis > aspartate family > asparagine > glutamine-dependent asparagine synthetase (3); Amino acid metabolism > biosynthesis > aspartate family > asparagine > L-asparaginase (2); Amino acid metabolism > biosynthesis > aspartate family > asparagine > asparagine aminotransaminase (1); Amino acid metabolism > biosynthesis > aspartate family > asparagine > omega-amidase (1)

Amino acid metabolism > biosynthesis > aspartate family > asparagine > glutamine-dependent asparagine synthetase (3):
- MBI02_g08725_MAGBIO
- MBI05_g15583_MAGBIO
- MBI03_g07323_MAGBIO

Amino acid metabolism > biosynthesis > aspartate family > asparagine > L-asparaginase (2):
- MBI19_g00143_MAGBIO
- MBI19_g42661_MAGBIO

Amino acid metabolism > biosynthesis > aspartate family > asparagine > asparagine aminotransaminase (1):
MBI13_g29527_MAGBIO

Amino acid metabolism > biosynthesis > aspartate family > asparagine > omega-amidase (1):
MBI19_g20415_MAGBIO
